Myo-inositol degradation into D-glucuronate in Gossypium gossypioides

Class: Polyol metabolism. Proteins placed by automatic annotation (unreviewed entries).

Sub-pathway: D-glucuronate from myo-inositol
Step 1 of 1: inositol oxygenase (EC 1.13.99.1). Genes: Gogos_006874 (A0A7J9C726), Gogos_007999 (A0A7J9CAV0)
  myo-inositol + O2 = D-glucuronate + H2O + H(+) [RHEA:23696]
